Na+-translocating Fd:NADH oxidoreductase in Tardiphaga robiniae 581

Genome GCF_014189415.1 (Alphaproteobacteria); 1 of 6 orthologous groups present.

- RnfB, Na+-translocating ferredoxin:NAD+ oxidoreductase RNF, RnfB subunit (COG2878; EC 7.2.1.2): HB776_RS07385 (WP_184516426.1, 534 aa)
  2 reduced [2Fe-2S]-[ferredoxin] + Na(+)(in) + NAD(+) + H(+) = 2 oxidized [2Fe-2S]-[ferredoxin] + Na(+)(out) + NADH
Not found in this genome: RnfA (COG4657), RnfC (COG4656), RnfD (COG4658), RnfE (COG4660), RnfG (COG4659)
